AMP biosynthesis via de novo pathway in Gossypium laxum

Class: Purine metabolism. Proteins placed by automatic annotation (unreviewed entries).

Sub-pathway: AMP from IMP
Step 2 of 2: adenylosuccinate lyase (EC 4.3.2.2). Genes: Golax_002166 (A0A7J9AQN5)
  (2S)-2-[5-amino-1-(5-phospho-beta-D-ribosyl)imidazole-4-carboxamido]succinate = 5-amino-1-(5-phospho-beta-D-ribosyl)imidazole-4-carboxamide + fumarate [RHEA:23920]
  N(6)-(1,2-dicarboxyethyl)-AMP = fumarate + AMP [RHEA:16853]
